# Cellular respiration > oxidative phosphorylation > cytochrome c oxidase complex > accessory assembly components > component SURF1

Organism: Erigeron canadensis
Source: MapMan bin assignment (PLAZA 5.0)

Genes assigned to this bin (1):
- ECA236G2254

Identifier: 2.4.5.2.8
Parent bin: Cellular respiration > oxidative phosphorylation > cytochrome c oxidase complex > accessory assembly components
